A KEGG organism pathway
Organism: Campylobacter iguaniorum (Prokaryotes > Bacteria > Campylobacterota > Campylobacter)
The steps and any description are KEGG's general ones. This genome's genes are matched to them by orthology.

Interactions and regulation (reference wiring, genes placed by orthology):
* Key: -> activation, -| inhibition, => induced expression, =| repressed expression, --- binding, -+- dissociation, ..> indirect effect, -/- lost interaction, ... state change.
* luxS is linked to R-THMF (relation type not given)

Genes:
* luxS (CIG1485E_0521): S-ribosylhomocysteine lyase [K07173; EC 4.4.1.21]
* trpE (CIG1485E_0364): anthranilate synthase component I [K01657; EC 4.1.3.27]
* aroG (CIG1485E_0806): 2-dehydro-3-deoxyphosphoheptonate aldolase (DAHP synthetase, class II) [K01626; EC 2.5.1.54]
* CIG1485E_1153: spermidine/putrescine ABC transporter, periplasmic substrate-binding protein [K02055]
* CIG1485E_1150: spermidine/putrescine ABC transporter, permease component [K02053]
* CIG1485E_1151: spermidine/putrescine ABC transporter, permease component [K02054]
* CIG1485E_1149: spermidine/putrescine ABC transporter, ATP-binding protein [K02052]
* livK (CIG1485E_0458): high-affinity branched-chain amino acid transporter, periplasmic Leu/Ile/Val-binding protein [K01999]
* livH (CIG1485E_0459): high-affinity branched-chain amino acid transporter, permease protein [K01997]
* livM (CIG1485E_0460): high-affinity branched-chain amino acid transporter, permease protein [K01998]
* livG (CIG1485E_0461): high-affinity branched-chain amino acid transporter, ATP-binding protein [K01995]
* livF (CIG1485E_0462): high-affinity branched-chain amino acid transporter, ATP-binding protein [K01996]
* CIG1485E_1565: long-chain-fatty-acid--CoA ligase/synthetase [K01897; EC 6.2.1.3]
* CIG1485E_1616: transcriptional regulator, Fur family [K09823]
* ribA (CIG1485E_1528): GTP cyclohydrolase II [K01497; EC 3.5.4.25]
* ribD (CIG1485E_0380): diaminohydroxyphosphoribosylaminopyrimidine deaminase / 5-amino-6-(5-phosphoribosylamino)uracil reductase [K11752; EC 3.5.4.26, 1.1.1.193]
* cmeC (CIG1485E_0131): multidrug efflux system CmeABC, outer membrane lipoprotein CmeC [K18139]
* CIG1485E_0120: putative periplasmic binding protein [K02035]
* oxaA (CIG1485E_0604): membrane protein insertase, YidC/Oxa1 family [K03217]
* secE (CIG1485E_1334): preprotein translocase SecYEG, SecE subunit [K03073]
* secG (CIG1485E_1660): preprotein translocase SecYEG, SecG subunit [K03075]
* secY (CIG1485E_0099): preprotein translocase SecYEG, SecY subunit [K03076]
* yajC (CIG1485E_0779): preprotein translocase subunit YajC [K03210]
* secA (CIG1485E_0629): preprotein translocase, SecA subunit [K03070; EC 7.4.2.8]
* ftsY (CIG1485E_0574): cell division protein FtsY [K03110]
* ffh (CIG1485E_0743): signal recognition particle protein [K03106; EC 3.6.5.4]

Compounds on the reference map, across all species:
Oxygen; Orthophosphate; Sulfate; Succinate semialdehyde; 4-Aminobutanoate; L-Noradrenaline; L-Adrenaline; L-Fucose; N-Butyryl-L-homoserine lactone; N-(3-Oxooctanoyl)homoserine lactone; N-Heptanoylhomoserine lactone; N-(3-Hydroxy-7-cis-tetradecenoyl)homoserine lactone; 2-Heptyl-3-hydroxy-quinolone; AI-2; 3',5'-Cyclic diGMP; CAI-1; N-Acyl-L-homoserine lactone; cis-11-Methyl-2-dodecenoic acid; 2-Heptyl-4(1H)-quinolone; N-(4-Coumaroyl)-L-homoserine lactone; (4S)-4-Hydroxy-5-phosphooxypentane-2,3-dione; N-(3-Hydroxybutanoyl)-L-homoserine lactone; N-Hexanoyl-L-homoserine lactone; N-(3-Oxohexanoyl)-L-homoserine lactone; N-Octanoyl-L-homoserine lactone; N-3-Hydroxyoctanoyl-L-homoserine lactone; N-3-Oxo-dodecanoyl-L-homoserine lactone; cis-2-Dodecenoic acid; AIP-1; CSP; CSP; Blp; SHP2; SHP3; cCF10; iCF10; cAD1; iAD1; ComX pheromone; PhrA pentapeptide; PhrC pentapeptide; PhrE pentapeptide; PhrF pentapeptide; PhrG pentapeptide; PhrH pentapeptide; PhrK pentapeptide; NprX peptide; PapR peptide; AIP-2; AIP-3; AIP-4; AgrD peptide; AgrD1 peptide; GBAP; R-THMF

This pathway is Quorum sensing - Campylobacter iguaniorum.
KEGG pathway caj02024
Class: Cellular Processes > Cellular community - prokaryotes

Quorum sensing (QS) is a regulatory system that allows bacteria to share information about cell density and adjust gene expression accordingly. All QS bacteria produce and release chemical signal molecules called autoinducers (AIs) that increase in concentration as a function of cell density. The most commonly studied AIs belong to one of the following three categories: acylated homoserine lactones, also referred to as AI-1, used by Gram-negative bacteria; peptide signals, used by Gram-positive bacteria; and AI-2, used by both Gram-negative and Gram-positive bacteria. QS can be divided into at least 4 steps: production of AIs by the bacterial cell; release of AIs, either actively or passively, into the surrounding environment; recognition of AIs by specific receptors; and leading to changes in gene regulation once they exceed a threshold concentration. The processes controlled by QS include virulence, competence, conjugation, antibiotic production, motility, sporulation, and biofilm formation.

Related pathways:
* Flagellar assembly
